Inositol phosphate metabolism in Candida albicans (strain SC5314 / ATCC MYA-2876)
Subsystem of Path2Models BMID000000142047, a genome-scale metabolic model of Candida albicans (strain SC5314 / ATCC MYA-2876). It holds 14 reactions and 23 genes.
The model assigns no subsystems; reactions are grouped by the KEGG pathway of their KEGG reaction, so a group may be only a fragment of its pathway. Arrows are two-way because the pipeline did not curate directions.

reaction | equation | compartment | EC | gene rule | PMID
MNXR5115_i: D-glyceraldehyde-3-phosphate aldose-ketose-isomerase | glycerone phosphate <-> D-glyceraldehyde 3-phosphate | intracellular | 5.3.1.1 | CaO19_14037 or CaO19_6745 | -
MNXR3107_i: myo-Inositol:oxygen oxidoreductase | H(+) + H2O + D-glucopyranuronate <-> myo-inositol + dioxygen | intracellular | 1.13.99.1 | CaO19_11375 | -
MNXR8432_i: CDP-diacylglycerol:myo-inositol 3-phosphatidyltransferase | H(+) + CMP + a 1-phosphatidyl-1D-myo-inositol <-> myo-inositol + a CDP-diacylglycerol | intracellular | 2.7.8.11 | CaO19_14150 or CaO19_6860 | -
MNXR60386_i: 1D-myo-inositol-3-phosphate lyase (isomerizing) | beta-D-glucose 6-phosphate(2-) <-> 1D-myo-inositol 3-phosphate(2-) | intracellular | 5.5.1.4 | CaO19_7585 | -
MNXR16287_i: ATP:1-phosphatidyl-1D-myo-inositol-4-phosphate 5-phosphotransferase | H(+) + 1-phosphatidyl-1D-myo-inositol 3,4-bisphosphate + ADP <-> 1-phosphatidyl-1D-myo-inositol 4-phosphate + ATP | intracellular | 2.7.1.154, 2.7.1.68 | CaO19_10663 or CaO19_3153 | -
MNXR8275_i: ATP:1-Phosphatidyl-1D-myo-inositol 4-phosphotransferase | H(+) + 1-phosphatidyl-1D-myo-inositol 4-phosphate + ADP <-> ATP + a 1-phosphatidyl-1D-myo-inositol | intracellular | 2.7.1.67 | CaO19_10711 or CaO19_1814 or CaO19_3199 or CaO19_9377 | -
MNXR57086_i: ATP:1-phosphatidyl-1D-myo-inositol 3-phosphotransferase | H(+) + 1-phosphatidyl-1D-myo-inositol 5-phosphate(3-) + ADP <-> ATP + a 1-phosphatidyl-1D-myo-inositol | intracellular | 2.7.1.137 | CaO19_13621 or CaO19_6243 | -
MNXR15313_i: 1-Phosphatidyl-D-myo-inositol inositolphosphohydrolase | H2O + a 1-phosphatidyl-1D-myo-inositol <-> 1,2-diacyl-sn-glycerol + 1D-myo-inositol 1-phosphate(2-) | intracellular | 3.1.4.3, 4.6.1.13 | CaO19_13219 or CaO19_1586 or CaO19_5797 or CaO19_9159 | -
MNXR54751_i: 1-Phosphatidyl-1D-myo-inositol-4,5-bisphosphate inositoltrisphosphohydrolase | H2O + 1-phosphatidyl-1D-myo-inositol 3,4-bisphosphate <-> H(+) + 1D-myo-inositol 1,4,5-trisphosphate + 1,2-diacyl-sn-glycerol | intracellular | 3.1.4.11 | CaO19_5506 | -
MNXR37346_i: 1-Phosphatidyl-1D-myo-inositol 3-phosphate 3-phosphohydrolase | H2O + 1-phosphatidyl-1D-myo-inositol 5-phosphate(3-) <-> a 1-phosphatidyl-1D-myo-inositol + phosphate | intracellular | 3.1.3.-, 3.1.3.64 | CaO19_13621 or CaO19_6243 | -
MNXR16956_i: Phosphatidyl-myo-inositol-4,5-bisphosphate 4-phosphohydrolase | H2O + 1-phosphatidyl-1D-myo-inositol 3,4-bisphosphate <-> 1-phosphatidyl-1D-myo-inositol 4-phosphate + phosphate | intracellular | 3.1.3.36, 3.1.3.64 | CaO19_10663 or CaO19_3153 | -
MNXR56703_i: ATP:1-phosphatidyl-1D-myo-inositol-3-phosphate 5-phosphotransferase | H(+) + ADP + 1-phosphatidyl-1D-myo-inositol 3,5-bisphosphate <-> ATP + 1-phosphatidyl-1D-myo-inositol 5-phosphate(3-) | intracellular | 2.7.1.150 | CaO19_1513 or CaO19_9088 | -
MNXR3607_i: 3-Oxopropanoate:NAD+ oxidoreductase (decarboxylating, CoA-acetylating) | CoA + 3-oxopropanoate + NAD(+) <-> NADH(2-) + CO(2) + acetyl-CoA(4-) | intracellular | 1.2.1.-, 1.2.1.18, 1.2.1.27 | CaO19_742 or CaO19_8361 | -
MNXR5704_i: 3-Oxopropanoate:NADP+ oxidoreductase (decarboxylating, CoA-acetylating) | CO(2) + acetyl-CoA(4-) + NADPH <-> CoA + 3-oxopropanoate + NADP(+) | intracellular | 1.2.1.-, 1.2.1.18 | CaO19_742 or CaO19_8361 | -